A KEGG organism pathway
Organism: Neobacillus cucumis (Prokaryotes > Bacteria > Bacilli > Neobacillus)
Derived from the reference map by orthology, which does not show that the pathway is active here.
Only part of this genome's gene assignments is listed here.

Genes:
secA (QNK12_26825): preprotein translocase subunit SecA [K03070; EC 7.4.2.8]
secE (QNK12_00595): preprotein translocase subunit SecE [K03073]
secG (QNK12_26555): preprotein translocase subunit SecG [K03075]
secY (QNK12_00770): preprotein translocase subunit SecY [K03076]
ffh (QNK12_08965): signal recognition particle protein [K03106; EC 3.6.5.4]
ftsY (QNK12_08955): fused signal recognition particle receptor [K03110]
tatC (QNK12_09500): sec-independent protein translocase protein TatC [K03118]
tatC (QNK12_21430): sec-independent protein translocase protein TatC [K03118]
yajC (QNK12_23705): preprotein translocase subunit YajC [K03210]
yidC (QNK12_20990): YidC/Oxa1 family membrane protein insertase [K03217]
spoIIIJ (QNK12_31155): YidC/Oxa1 family membrane protein insertase [K03217]
secDF (QNK12_23675): SecD/SecF fusion protein [K12257]

Name of this pathway: Bacterial secretion system - Neobacillus cucumis
KEGG pathway ncm03070
Class: Environmental Information Processing > Membrane transport

Gram-negative bacteria secrete a wide range of proteins whose functions include biogenesis of organelles, such as pilli and flagella, nutrient acquisition, virulence, and efflux of drugs and other toxins. Six distinct secretion systems have been shown to mediate protein export through the inner and outer membranes of Gram-negative bacteria. These pathways are highly conserved throughout the Gram-negative bacterial species. In Gram-positive bacteria, secreted proteins are commonly translocated across the single membrane by the Sec pathway or the two-arginine (Tat) pathway.
